Organism: Methylophaga thiooxydans DMS010. Proteins placed by automatic annotation (unreviewed entries).

Member: preQ1 synthase (EC 1.7.1.13). Genes: queF (MDMS009_221, C0N200)
  7-aminomethyl-7-carbaguanine + 2 NADP(+) = 7-cyano-7-carbaguanine + 2 NADPH + 3 H(+) [RHEA:13409]
Member: tRNA-guanosine(34) preQ1 transglycosylase (EC 2.4.2.29). Genes: tgt (MDMS009_1027, C0N4C0)
  7-aminomethyl-7-carbaguanine + guanosine(34) in tRNA = 7-aminomethyl-7-carbaguanosine(34) in tRNA + guanine [RHEA:24104]
Member: S-adenosylmethionine:tRNA ribosyltransferase-isomerase (EC 2.4.99.17). Genes: queA (MDMS009_1821, C0N7P6)
  7-aminomethyl-7-carbaguanosine(34) in tRNA + S-adenosyl-L-methionine = epoxyqueuosine(34) in tRNA + adenine + L-methionine + 2 H(+) [RHEA:32155]
Member: epoxyqueuosine reductase (EC 1.17.99.6). Genes: queG (MDMS009_23, C0N1K5)
  epoxyqueuosine(34) in tRNA + AH2 = queuosine(34) in tRNA + A + H2O [RHEA:32159]

Pathway: tRNA-queuosine biosynthesis (trna modification) in Methylophaga thiooxydans DMS010.
